Carbohydrate-active enzymes of one genome, by CAZy family (locus or protein name [GenBank protein]).
Glycoside Hydrolases (GH) in 5 proteins; GlycosylTransferases (GT) in 18 proteins; Carbohydrate Esterases (CE) in 5 proteins; Carbohydrate-Binding Modules (CBM) in 4 proteins

GH18
  ACONDI_01571 (Ydhd_1) [UMZ74000.1]
  ACONDI_01778 (Ydhd_2) [UMZ74198.1]
GH23
  ACONDI_01202 (Mltc_1) [UMZ73639.1]
  ACONDI_02625 (Mltc_2) [UMZ75017.1]
GH171
  ACONDI_01362 [UMZ73793.1]
GT2
  ACONDI_00194 (IcaA) [UMZ72669.1]
  ACONDI_03116 (RgtE) [UMZ75487.1]
  ACONDI_02318 (MftF) [UMZ74718.1]
  ACONDI_01507 (WfgD) [UMZ73937.1]
GT4
  ACONDI_00780 (BshA) [UMZ73227.1]
  ACONDI_02316 (MshA) [UMZ74716.1]
  ACONDI_02451 (NeoD) [UMZ74847.1]
  ACONDI_02314 (PglA) [UMZ74714.1]
GT26
  ACONDI_02697 (TarA) [UMZ75085.1]
GT28
  ACONDI_00811 (MurG) [UMZ73258.1]
GT51
  ACONDI_01205 (PbpF) [UMZ73642.1]
  ACONDI_01608 (Pbpg_1) [UMZ74035.1]
  ACONDI_01612 (PonA) [UMZ74039.1]
  ACONDI_02749 (Pbpg_2) [UMZ75137.1]
GT119
  ACONDI_00810 (FtsW) [UMZ73257.1]
  ACONDI_00412 (MrdB) [UMZ72875.1]
GT121
  ACONDI_01058 [UMZ73504.1]
GTnc
  ACONDI_00958 (GpgS) [UMZ73404.1]
CE4
  ACONDI_00971 (Pdaa_1) [UMZ73417.1]
  ACONDI_01922 [UMZ74334.1]
  ACONDI_02470 (Pdaa_2) (fragment) [UMZ74866.1]
CE9
  ACONDI_02542 (NagA) [UMZ74938.1]
CBM50
  ACONDI_00096 (SafA) [UMZ72572.1]
  ACONDI_02876 (LytN) [UMZ75257.1]
  ACONDI_02108 (Sleb_2) [UMZ74516.1]
CBM50+CBM50+CE4
  ACONDI_01435 (PgdA) [UMZ73865.1]

Together, these records describe Natranaerofaba carboxydovora ANCO1.